Lipoprotein biosynthesis (N-acyl transfer) in Mangrovibacterium marinum

Class: Protein modification. Proteins placed by automatic annotation (unreviewed entries).

Member: apolipoprotein N-acyltransferase (EC 2.3.1.269). Genes: lnt (C8N47_10282, A0A2T5C5C6)
  N-terminal S-1,2-diacyl-sn-glyceryl-L-cysteinyl-[lipoprotein] + a glycerophospholipid = N-acyl-S-1,2-diacyl-sn-glyceryl-L-cysteinyl-[lipoprotein] + a 2-acyl-sn-glycero-3-phospholipid + H(+) [RHEA:48228]
